Riboflavin biosynthesis in Winogradskyella endarachnes

Class: Cofactor biosynthesis. Proteins placed by automatic annotation (unreviewed entries).

Sub-pathway: 2-hydroxy-3-oxobutyl phosphate from D-ribulose 5-phosphate
Step 1 of 1: 3,4-dihydroxy-2-butanone-4-phosphate synthase (EC 4.1.99.12). Genes: ribB (GN138_08130, A0A6L6UBX4)
  D-ribulose 5-phosphate = (2S)-2-hydroxy-3-oxobutyl phosphate + formate + H(+) [RHEA:18457]

Sub-pathway: 5-amino-6-(D-ribitylamino)uracil from GTP
Step 2 of 4: diaminohydroxyphosphoribosylaminopyrimidine deaminase (EC 3.5.4.26); 5-amino-6-(5-phosphoribosylamino)uracil reductase (EC 1.1.1.193). Genes: ribD (GN138_00120, A0A6L6U5T2)
  2,5-diamino-6-hydroxy-4-(5-phosphoribosylamino)-pyrimidine + H2O + H(+) = 5-amino-6-(5-phospho-D-ribosylamino)uracil + NH4(+) [RHEA:21868]
  5-amino-6-(5-phospho-D-ribitylamino)uracil + NADP(+) = 5-amino-6-(5-phospho-D-ribosylamino)uracil + NADPH + H(+) [RHEA:17845]

Sub-pathway: riboflavin from 2-hydroxy-3-oxobutyl phosphate and 5-amino-6-(D-ribitylamino)uracil
Step 1 of 2: 6,7-dimethyl-8-ribityllumazine synthase (EC 2.5.1.78). Genes: ribH (GN138_04115, A0A6L6U6L5)
  (2S)-2-hydroxy-3-oxobutyl phosphate + 5-amino-6-(D-ribitylamino)uracil = 6,7-dimethyl-8-(1-D-ribityl)lumazine + phosphate + 2 H2O + H(+) [RHEA:26152]
